Organism: Trochodendron aralioides
Source: MapMan bin assignment (PLAZA 5.0)

Genes assigned to this bin (1):
- TAR626G0611

MapMan bin: Phytohormone action > abscisic acid > biosynthesis > xanthoxin oxidase molybdopterin sulfurase (ABA3)
Identifier: 11.1.1.6
Parent bin: Phytohormone action > abscisic acid > biosynthesis
